Pyridoxal 5'-phosphate biosynthesis in Antrihabitans stalactiti

Class: Cofactor biosynthesis. Proteins placed by automatic annotation (unreviewed entries).

Member: pyridoxal 5'-phosphate synthase (glutamine hydrolyzing) (EC 4.3.3.6). Genes: pdxS (FGL95_01190, A0A848K4X1)
  aldehydo-D-ribose 5-phosphate + D-glyceraldehyde 3-phosphate + L-glutamine = pyridoxal 5'-phosphate + L-glutamate + phosphate + 3 H2O + H(+) [RHEA:31507]
Member: pyridoxal 5'-phosphate synthase (glutamine hydrolyzing) (EC 4.3.3.6); glutaminase (EC 3.5.1.2). Genes: pdxT (FGL95_01160, A0A848K3A7)
  aldehydo-D-ribose 5-phosphate + D-glyceraldehyde 3-phosphate + L-glutamine = pyridoxal 5'-phosphate + L-glutamate + phosphate + 3 H2O + H(+) [RHEA:31507]
  L-glutamine + H2O = L-glutamate + NH4(+) [RHEA:15889]
